A KEGG organism pathway
Organism: Nomascus leucogenys (northern white-cheeked gibbon) (Eukaryotes > Animals > Mammals > Primates)
The steps and any description are KEGG's general ones. This genome's genes are matched to them by orthology.

[Interactions and regulation (reference wiring, genes placed by orthology)]
  NGF activates NTRK1 and NGFR by binding.
  NTRK1 activates KIDINS220, SH2B2, SH2B1/SH2B3, SHC1 group (SHC1, SHC2, SHC3, SHC4) and IRS1 by phosphorylation.
  NTRK1 activates FRS2 and PLCG1/PLCG2.
  NTRK1 binds GRB2, ABL1 and MATK.
  FRS2 binds CRKL/CRK.
  CRKL/CRK binds RAPGEF1.
  RAPGEF1 activates RAP1A/RAP1B.
  RAP1A/RAP1B activates BRAF.
  BRAF activates MAP2K1/MAP2K2.
  MAP2K1/MAP2K2 activates MAPK3/MAPK1 by phosphorylation.
  MAPK3/MAPK1 activates RPS6KA3 group (RPS6KA3, RPS6KA6, RPS6KA1, RPS6KA2) and RPS6KA5 by phosphorylation.
  MAPK3/MAPK1 inhibits HRAS/KRAS/NRAS by phosphorylation.
  HRAS/KRAS/NRAS activates RAF1/BRAF and PIK3R3 group (PIK3R3, PIK3R2, PIK3R1, PIK3CD, PIK3CB, PIK3CA).
  HRAS/KRAS/NRAS indirectly activates MAP3K3.
  HRAS/KRAS/NRAS indirectly activates MAPK11/MAPK13/MAPK14 by phosphorylation.
  MAP3K3 activates MAP2K5 by phosphorylation.
  MAP2K5 activates MAPK7 by phosphorylation.
  MAPK7 activates RPS6KA3 group by phosphorylation.
  RPS6KA3 group activates ATF4 by phosphorylation.
  RPS6KA3 group inhibits HRAS/KRAS/NRAS by phosphorylation.
  ATF4 induces expression of BCL2.
  RAF1/BRAF activates MAP2K1/MAP2K2 by phosphorylation.
  MAPK11/MAPK13/MAPK14 activates MAPKAPK2 by phosphorylation.
  MAPKAPK2 activates ATF4.
  PIK3R3 group activates AKT1/AKT2/AKT3 and 100593010 [PDPK1]/115831277 [PDPK1] via Phosphatidylinositol-3,4,5-trisphosphate.
  100593010 [PDPK1]/115831277 [PDPK1] activates AKT1/AKT2/AKT3.
  AKT1/AKT2/AKT3 indirectly phosphorylates NFKBIB/NFKBIA/NFKBIE.
  AKT1/AKT2/AKT3 inhibits FOXO3, BAD and GSK3B by phosphorylation.
  FOXO3 induces expression of FASLG.
  NFKBIB/NFKBIA/NFKBIE dissociates from NFKB1/RELA.
  RPS6KA5 activates ATF4 by phosphorylation.
  KIDINS220 binds CRKL/CRK.
  SH2B1/SH2B3 binds GRB2.
  GRB2 binds SOS1/SOS2 and PTPN11/100605369 [PTPN11].
  PTPN11/100605369 [PTPN11] binds PIK3R3 group.
  SOS1/SOS2 activates HRAS/KRAS/NRAS.
  SH2B2 binds GRB2.
  IRS1 activates PIK3R3 group.
  SHC1 group binds GAB1 and GRB2.
  GAB1 binds PIK3R3 group.
  PLCG1/PLCG2 activates PRKCD via Diacylglycerol.
  PLCG1/PLCG2 activates CALM2 group (CALM2, CALML6, CALML4, CALM1, CALM3, CALML5, CALML3, 100586234 [CALM]) via Calcium cation.
  CALM2 group activates CAMK2D group (CAMK2D, CAMK2B, CAMK2G, CAMK2A, CAMK4).
  CAMK2D group indirectly activates ATF4.
  PRKCD activates MAP2K1/MAP2K2.
  NGFR binds ARHGDIB/ARHGDIA/ARHGDIG, PRDM4, MAGED1, TRAF6, ZNF274, RIPK2, IRAK1 group (IRAK1, IRAK2, IRAK3, IRAK4) and SORT1.
  NGFR inhibits RHOA.
  NGFR activates CDC42, RAC1 and BEX3/115832883 [BEX3].
  NGFR inhibits PIK3R3 group via N-Acylsphingosine.
  ARHGDIB/ARHGDIA/ARHGDIG activates RHOA.
  TRAF6 ubiquitinates ZNF274.
  TRAF6 activates MAPK9/MAPK10/MAPK8.
  MAPK9/MAPK10/MAPK8 activates JUN and TP53.
  TP53 activates BAX.
  BEX3/115832883 [BEX3] binds YWHAE/100583245 [YWHAE].
  RAC1 activates MAP3K1 and MAP3K5.
  MAP3K5 activates MAP2K7.
  MAP2K7 activates MAPK9/MAPK10/MAPK8.
  MAP3K1 activates MAP2K7.
  CDC42 activates MAP3K1 and MAP3K5.
  BDNF activates NTRK2 and NGFR by binding.
  NTRK2 activates SH2B2, SH2B1/SH2B3, SHC1 group and IRS1 by phosphorylation.
  NTRK2 binds GRB2, ABL1 and MATK.
  NTRK2 activates PLCG1/PLCG2.
  NTF4 activates NTRK2 and NGFR by binding.
  NTF3 activates NTRK1, NTRK2, NTRK3 and NGFR by binding.
  NTRK3 activates SH2B2, SH2B1/SH2B3, SHC1 group and IRS1 by phosphorylation.
  NTRK3 binds GRB2, ABL1 and MATK.
  NTRK3 activates PLCG1/PLCG2.
  TP73 inhibits TP53.
  The complex of IRAK1 group + TRAF6 indirectly activates IKBKB.
  IKBKB phosphorylates NFKBIB/NFKBIA/NFKBIE.

[Genes]
  PIK3CD (100580872): phosphatidylinositol 4,5-bisphosphate 3-kinase catalytic subunit delta isoform isoform X1 [K00922; EC 2.7.1.153]
  PIK3CB (100584384): phosphatidylinositol 4,5-bisphosphate 3-kinase catalytic subunit beta isoform isoform X1 [K00922; EC 2.7.1.153]
  PIK3CA (100588218): phosphatidylinositol 4,5-bisphosphate 3-kinase catalytic subunit alpha isoform [K00922; EC 2.7.1.153]
  PLCG1 (100591458): 1-phosphatidylinositol 4,5-bisphosphate phosphodiesterase gamma-1 isoform X1 [K01116; EC 3.1.4.11]
  BAD (101178725): bcl2-associated agonist of cell death [K02158]
  BAX (100593013): apoptosis regulator BAX isoform X1 [K02159]
  BCL2 (100599011): apoptosis regulator Bcl-2 [K02161]
  CALM2 (100582584): calmodulin-2 [K02183]
  CALML6 (100584686): calmodulin-like protein 6 [K02183]
  100586234: calmodulin-like [K02183]
  CALML4 (100588287): calmodulin-like protein 4 isoform X1 [K02183]
  CALM1 (100595594): calmodulin-1 [K02183]
  CALM3 (100602246): calmodulin-3 [K02183]
  CALML5 (100603253): calmodulin-like protein 5 [K02183]
  CALML3 (100607765): calmodulin-like protein 3 [K02183]
  NFKB1 (100581655): nuclear factor NF-kappa-B p105 subunit isoform X1 [K02580]
  NFKBIB (100592560): NF-kappa-B inhibitor beta [K02581]
  NGF (100593913): beta-nerve growth factor [K02582]
  NGFR (100597065): tumor necrosis factor receptor superfamily member 16 [K02583]
  PIK3R3 (100591270): phosphatidylinositol 3-kinase regulatory subunit gamma isoform X1 [K02649]
  PIK3R2 (100599301): phosphatidylinositol 3-kinase regulatory subunit beta [K02649]
  PIK3R1 (100605788): phosphatidylinositol 3-kinase regulatory subunit alpha isoform X1 [K02649]
  HRAS (100595274): GTPase HRas isoform X1 [K02833]
  GSK3B (100606885): glycogen synthase kinase-3 beta isoform X1 [K03083; EC 2.7.11.26]
  SOS1 (100590165): son of sevenless homolog 1 isoform X1 [K03099]
  SOS2 (100600495): LOW QUALITY PROTEIN: son of sevenless homolog 2 [K03099]
  TRAF6 (100595327): TNF receptor-associated factor 6 isoform X1 [K03175; EC 2.3.2.27]
  NTRK1 (100585466): high affinity nerve growth factor receptor [K03176; EC 2.7.10.1]
  RAP1A (100603891): ras-related protein Rap-1A [K04353]
  BDNF (100594402): brain-derived neurotrophic factor [K04355]
  NTF3 (100580195): neurotrophin 3 [K04356]
  NTRK2 (100605330): BDNF/NT-3 growth factors receptor isoform X1 [K04360; EC 2.7.10.1]
  GRB2 (100588468): growth factor receptor-bound protein 2 [K04364]
  BRAF (100582848): serine/threonine-protein kinase B-raf isoform X2 [K04365; EC 2.7.11.1]
  RAF1 (100582599): RAF proto-oncogene serine/threonine-protein kinase isoform X1 [K04366; EC 2.7.11.1]
  MAP2K1 (100579506): dual specificity mitogen-activated protein kinase kinase 1 [K04368; EC 2.7.12.2]
  MAP2K2 (100591827): dual specificity mitogen-activated protein kinase kinase 2 [K04369; EC 2.7.12.2]
  MAPK3 (100584480): mitogen-activated protein kinase 3 [K04371; EC 2.7.11.24]
  MAPK1 (100600574): mitogen-activated protein kinase 1 [K04371; EC 2.7.11.24]
  RPS6KA3 (100590499): ribosomal protein S6 kinase alpha-3 isoform X1 [K04373; EC 2.7.11.1]
  RPS6KA6 (100594380): ribosomal protein S6 kinase alpha-6 isoform X2 [K04373; EC 2.7.11.1]
  RPS6KA1 (100606014): ribosomal protein S6 kinase alpha-1 isoform X2 [K04373; EC 2.7.11.1]
  RPS6KA2 (100606015): ribosomal protein S6 kinase alpha-2 isoform X1 [K04373; EC 2.7.11.1]
  ATF4 (100588160): cyclic AMP-dependent transcription factor ATF-4 [K04374]
  FASLG (100597719): tumor necrosis factor ligand superfamily member 6 isoform X1 [K04389]
  RAC1 (100604516): ras-related C3 botulinum toxin substrate 1 [K04392]
  CDC42 (100605245): cell division control protein 42 homolog isoform X1 [K04393]
  MAP3K1 (100606554): mitogen-activated protein kinase kinase kinase 1 [K04416; EC 2.7.11.25]
  MAP3K3 (100601763): mitogen-activated protein kinase kinase kinase 3 isoform X1 [K04421; EC 2.7.11.25]
  MAP3K5 (100587332): mitogen-activated protein kinase kinase kinase 5 isoform X1 [K04426; EC 2.7.11.25]
  MAP2K7 (100587140): dual specificity mitogen-activated protein kinase kinase 7 isoform X1 [K04431; EC 2.7.12.2]
  CRKL (100595820): crk-like protein [K04438]
  CRK (100601245): adapter molecule crk isoform X1 [K04438]
  MAPK9 (100581677): mitogen-activated protein kinase 9 isoform X1 [K04440; EC 2.7.11.24]
  MAPK10 (100602081): mitogen-activated protein kinase 10 isoform X2 [K04440; EC 2.7.11.24]
  MAPK8 (100605285): mitogen-activated protein kinase 8 isoform X1 [K04440; EC 2.7.11.24]
  MAPK11 (100580599): mitogen-activated protein kinase 11 isoform X5 [K04441; EC 2.7.11.24]
  MAPK13 (100595369): mitogen-activated protein kinase 13 isoform X2 [K04441; EC 2.7.11.24]
  MAPK14 (100600225): mitogen-activated protein kinase 14 isoform X1 [K04441; EC 2.7.11.24]
  MAPKAPK2 (100579643): MAP kinase-activated protein kinase 2 [K04443; EC 2.7.11.1]
  RPS6KA5 (100597734): ribosomal protein S6 kinase alpha-5 isoform X1 [K04445; EC 2.7.11.1]
  JUN (100586501): transcription factor AP-1 [K04448]
  TP53 (100583326): cellular tumor antigen p53 [K04451]
  AKT1 (100587109): RAC-alpha serine/threonine-protein kinase [K04456; EC 2.7.11.1]
  AKT2 (100587864): RAC-beta serine/threonine-protein kinase isoform X1 [K04456; EC 2.7.11.1]
  AKT3 (100604331): RAC-gamma serine/threonine-protein kinase isoform X1 [K04456; EC 2.7.11.1]
  MAP2K5 (100589848): dual specificity mitogen-activated protein kinase kinase 5 isoform X1 [K04463; EC 2.7.12.2]
  MAPK7 (100598787): mitogen-activated protein kinase 7 isoform X2 [K04464; EC 2.7.11.24]
  PSEN1 (100586383): presenilin-1 isoform X1 [K04505; EC 3.4.23.-]
  RHOA (100607291): transforming protein RhoA [K04513]
  CAMK2D (100580290): calcium/calmodulin-dependent protein kinase type II subunit delta isoform X30 [K04515; EC 2.7.11.17]
  CAMK2B (100591995): calcium/calmodulin-dependent protein kinase type II subunit beta isoform X1 [K04515; EC 2.7.11.17]
  CAMK2G (100597007): calcium/calmodulin-dependent protein kinase type II subunit gamma isoform X1 [K04515; EC 2.7.11.17]
  CAMK2A (100600165): calcium/calmodulin-dependent protein kinase type II subunit alpha isoform X1 [K04515; EC 2.7.11.17]
  PSEN2 (100596029): presenilin-2 isoform X1 [K04522; EC 3.4.23.-]
  IRAK1 (100588136): interleukin-1 receptor-associated kinase 1 isoform X1 [K04730; EC 2.7.11.1]
  IRAK2 (100579496): interleukin-1 receptor-associated kinase-like 2 [K04731; EC 2.7.11.1]
  IRAK3 (100583020): interleukin-1 receptor-associated kinase 3 isoform X2 [K04732; EC 2.7.11.1]
  IRAK4 (100602648): interleukin-1 receptor-associated kinase 4 isoform X2 [K04733; EC 2.7.11.1]
  NFKBIA (100599351): NF-kappa-B inhibitor alpha [K04734]
  RELA (100588439): transcription factor p65 [K04735]
  NTRK3 (100585046): NT-3 growth factor receptor isoform X1 [K05101; EC 2.7.10.1]
  PLCG2 (100604145): 1-phosphatidylinositol 4,5-bisphosphate phosphodiesterase gamma-2 [K05859; EC 3.1.4.11]
  CAMK4 (100583900): calcium/calmodulin-dependent protein kinase type IV [K05869; EC 2.7.11.17]
  NFKBIE (100591878): NF-kappa-B inhibitor epsilon [K05872]
  PRKCD (100591028): protein kinase C delta type [K06068; EC 2.7.11.13]
  100593010: 3-phosphoinositide-dependent protein kinase 1 isoform X1 [K06276; EC 2.7.11.1]
  115831277: LOW QUALITY PROTEIN: putative 3-phosphoinositide-dependent protein kinase 2 [K06276; EC 2.7.11.1]
  RAPGEF1 (100603139): rap guanine nucleotide exchange factor 1 isoform X1 [K06277]
  SHC1 (100606068): SHC-transforming protein 1 isoform X1 [K06279]
  ABL1 (100601002): tyrosine-protein kinase ABL1 isoform X1 [K06619; EC 2.7.10.2]
  100583245: 14-3-3 protein epsilon-like [K06630]
  YWHAE (100600918): 14-3-3 protein epsilon isoform X1 [K06630]
  SH2B2 (100598632): SH2B adapter protein 2 [K07193]
  IKBKB (100588081): inhibitor of nuclear factor kappa-B kinase subunit beta isoform X1 [K07209; EC 2.7.11.10]
  PTPN11 (100602671): tyrosine-protein phosphatase non-receptor type 11 isoform X1 [K07293; EC 3.1.3.48]
  100605369: LOW QUALITY PROTEIN: tyrosine-protein phosphatase non-receptor type 11-like [K07293; EC 3.1.3.48]
  KRAS (100593773): GTPase KRas isoform X1 [K07827]
  NRAS (100592103): GTPase NRas [K07828]
  RAP1B (100593411): ras-related protein Rap-1b [K07836]
  RIPK2 (100584725): receptor-interacting serine/threonine-protein kinase 2 [K08846; EC 2.7.11.1]
  MATK (100588666): megakaryocyte-associated tyrosine-protein kinase isoform X1 [K08888; EC 2.7.10.2]
  FOXO3 (100600519): forkhead box protein O3 [K09408]
  GAB1 (100600534): GRB2-associated-binding protein 1 isoform X4 [K09593]
  TP73 (105738061): tumor protein p73 [K10148]
  SORT1 (100579848): sortilin [K12388]
  NTF4 (100593584): neurotrophin 4 [K12457]
  ZNF274 (100579789): zinc finger protein 274 [K12458]
  SH2B1 (100587926): SH2B adaptor protein 1/3 [K12459]
  SH2B3 (100592749): SH2B adaptor protein 1/3 [K12459]
  KIDINS220 (100591233): ankyrin repeat-rich membrane spanning protein [K12460]
  FRS2 (100600345): fibroblast growth factor receptor substrate 2 [K12461]
  ARHGDIB (100600163): rho GDP-dissociation inhibitor 2 [K12462]
  ARHGDIA (101177344): rho GDP-dissociation inhibitor 1 isoform X1 [K12462]
  ARHGDIG (101179472): rho GDP-dissociation inhibitor 3 [K12462]
  PRDM4 (100582736): PR domain zinc finger protein 4 [K12463; EC 2.1.1.-]
  MAGED1 (100585204): melanoma-associated antigen D1 [K12464]
  BEX3 (100607889): protein BEX3 [K12465]
  115832883: protein BEX3 [K12465]
  IRS1 (100607873): insulin receptor substrate 1 [K16172]
  SHC2 (100591489): SHC-transforming protein 2 isoform X1 [K17447]
  SHC3 (100589484): SHC-transforming protein 3 isoform X3 [K17448]
  SHC4 (100591644): SHC-transforming protein 4 [K17449]

Name of this pathway: Neurotrophin signaling pathway - Nomascus leucogenys (northern white-cheeked gibbon)
KEGG pathway nle04722
Class: Organismal Systems > Nervous system
